Organism: Longimycelium tulufanense. Proteins placed by automatic annotation (unreviewed entries).

Other members. Genes: rfbD (GCM10012275_41100, A0A8J3CE89)

Pathway: dTDP-L-rhamnose biosynthesis (carbohydrate biosynthesis) in Longimycelium tulufanense.
